Ascorbate and aldarate metabolism - Sinorhizobium numidicum
KEGG pathway enu00053
Organism: Sinorhizobium numidicum (Prokaryotes > Bacteria > Alphaproteobacteria > Sinorhizobium)
Projected from a reference pathway through KEGG orthologs, so not all of it need apply to this organism.
Class: Metabolism > Carbohydrate metabolism

## UDP-GlcA/GalA biosynthesis, UDP-Glc => UDP-GlcA => UDP-GalA (module M00999, complete in this genome)
Step 1: UDP-glucose => UDP-glucuronate. UDP-glucose + H2O + 2 NAD+ <=> UDP-glucuronate + 2 NADH + 2 H+ (R00286, EC 1.1.1.22). Catalysed by UDPglucose 6-dehydrogenase: rkpK (PYH37_003326).
Step 2: UDP-glucuronate <=> UDP-D-galacturonate (R01385, EC 5.1.3.6). Catalysed by UDP-glucuronate 4-epimerase: PYH37_003327.

## Further reactions
* L-Gulonate <=> L-Gulono-1,4-lactone. L-Gulono-1,4-lactone + H2O <=> L-Gulonate (R02933, EC 3.1.1.17). Catalysed by gluconolactonase: PYH37_001257.
* L-Galactose => L-Galactono-1,4-lactone. L-Galactose + NAD+ <=> L-Galactono-1,4-lactone + NADH + H+ (R07675, EC 1.1.1.122). Catalysed by D-threo-aldose 1-dehydrogenase: PYH37_005828.
* D-Glucuronolactone <=> D-Glucarate. D-Glucuronolactone + NAD+ + 2 H2O <=> D-Glucarate + NADH + H+ (R02957, EC 1.2.1.3). Catalysed by aldehyde dehydrogenase (NAD+): PYH37_003917, PYH37_005068, PYH37_000924.
* 5-Dehydro-4-deoxy-D-glucarate <=> 2,5-Dioxopentanoate. 5-Dehydro-4-deoxy-D-glucarate <=> 2,5-Dioxopentanoate + H2O + CO2 (R02279, EC 4.2.1.41). Catalysed by 5-dehydro-4-deoxyglucarate dehydratase: kdgD (PYH37_001880).
* 2,5-Dioxopentanoate <=> 2-Oxoglutarate. 2,5-Dioxopentanoate + NADP+ + H2O <=> 2-Oxoglutarate + NADPH + H+ (R00264, EC 1.2.1.3). Catalysed by aldehyde dehydrogenase (NAD+): PYH37_003917, PYH37_005068, PYH37_000924.
* D-Galacturonate => D-Galactaro-1,5-lactone. D-Galacturonate + NAD+ <=> D-Galactaro-1,5-lactone + NADH + H+ (R10841, EC 1.1.1.203). Catalysed by uronate dehydrogenase: PYH37_000975.
* L-Arabinonate <=> 2-Dehydro-3-deoxy-L-arabinonate. L-Arabinonate <=> 2-Dehydro-3-deoxy-L-arabinonate + H2O (R02522, EC 4.2.1.25). Catalysed by L-arabonate dehydrase: araD (PYH37_004920).
* 3-Dehydro-L-gulonate => 3-Dehydro-L-gulonate 6-phosphate. 3-Dehydro-L-gulonate + ATP <=> 3-Dehydro-L-gulonate 6-phosphate + ADP (R07127, EC 2.7.1.53). Catalysed by L-xylulokinase: PYH37_000201.

## Modules complete in this genome
* UDP-GlcA/GalA biosynthesis, UDP-Glc => UDP-GlcA => UDP-GalA (M00999)
